Organism: Mus musculus

Inferred computationally, by protein orthology, from the curated human pathway; names of forms and residue numbers follow that pathway's proteins.

Steps, following the curated links (steps without a link are placed after those that make their inputs), forming a cycle whose starting point here is arbitrary:

(1) CHAC1,2 cleaves GSH to OPRO and CysGly
Inputs: GSH
Outputs: CysGly + OPRO
Location: cytosol
Enzyme or catalyst: CHAC1,2, glutathione specific gamma-glutamylcyclotransferase activity (EC 4.3.2.7)
Where:
  GSH = glutathionate(1-)
  CysGly = L-cysteinylglycine zwitterion
  OPRO = 5-oxo-L-prolinate
  CHAC1,2 = any of CHAC1, CHAC2
PMID: 19109178, 25931127
Followed by: step 2, step 5

(2) CNDP2:2Mn2+ dimer hydrolyses CysGly
Inputs: CysGly + H2O
Outputs: L-Cys + L-glycine
Location: cytosol
Enzyme or catalyst: CNDP2:2Mn2+ dimer, carboxypeptidase activity (EC 3.4.17.11)
Where:
  L-Cys = L-cysteine zwitterion
  L-glycine = glycine zwitterion
  CNDP2:2Mn2+ dimer = complex of 4 Mn2+, 2 CNDP2
PMID: 12473676
Followed by: step 3, step 6

(3) GCL ligates L-Glu to L-Cys
Inputs: L-Cys + ATP + L-Glu
Outputs: ADP + gGluCys + Pi
Location: cytosol
Enzyme or catalyst: GCL, glutamate-cysteine ligase activity (EC 6.3.2.2)
Where:
  L-Glu = L-glutamate(1-)
  gGluCys = L-gamma-glutamyl-L-cysteinate(1-)
  GCL = complex of GCLC, GCLM
PMID: 9675072, 7826375
Follows, from another pathway: ACY1:Zn2+ dimer deacetylates NAC to L-Cys
Followed by: step 6, step 4

(4) GGCT transforms gGluCys to OPRO
Inputs: gGluCys
Outputs: L-Cys + OPRO
Location: cytosol
Enzyme or catalyst: GGCT dimer, gamma-glutamylcyclotransferase activity (EC 4.3.2.9)
Where:
  GGCT dimer = complex of 2 GGCT
PMID: 17932939, 18515354
Followed by: step 5

(5) OPLAH hydrolyses OPRO to L-Glu
Inputs: 2 H2O + ATP + OPRO
Outputs: ADP + L-Glu + Pi
Location: cytosol
Enzyme or catalyst: OPLAH, 5-oxoprolinase (ATP-hydrolyzing) activity (EC 3.5.2.9)
Where:
  OPLAH (as a complex) = complex of 2 OPLAH
PMID: 9516961
Followed by: step 3

(6) GSS:Mg2+ dimer synthesizes GSH
Inputs: L-glycine + ATP + gGluCys
Outputs: ADP + GSH + Pi
Location: cytosol
Enzyme or catalyst: GSS:Mg2+ dimer, glutathione synthase activity (EC 6.3.2.3)
Inhibited by: GSH
Where:
  GSS:Mg2+ dimer = complex of 2 Mg2+, 2 GSS
PMID: 10369661, 7646467
Followed by: step 1
Leads on, in another pathway, to: MGST trimers conjugate GSH with luminal substrates; GSTs transfer GSH to NAPQI to form APAP-SG; Glutathione conjugation of cytosolic substrates

(7) GGT dimers hydrolyse GSH
Inputs: H2O + GSH
Outputs: CysGly + L-Glu
Location: extracellular region
Enzyme or catalyst: GGT dimers [plasma membrane], glutathione gamma-glutamate hydrolase (EC 3.4.19.13)
Where:
  GGT dimers = any of GGT1 dimer, GGT5 dimer, GGT6 dimer, GGT7 dimer, GGT3P dimer
  GGT1 dimer = complex of GGT1(381-569) (Ggt1), GGT1(1-380) (Ggt1)
  GGT5 dimer = complex of GGT5(1-387) (Ggt5), GGT5(388-586) (Ggt5)
  GGT6 dimer = complex of Ggt6, GGT6(?-493)
  GGT7 dimer = complex of GGT7(1-472), GGT7(473-662)
  GGT3P dimer = complex of GGT3P(381-568) (Ggt1), GGT1(1-380) (Ggt1)
PMID: 9080, 8813074, 23682772, 17924658, 18357469, 2573352, 19463, 21712391

Genes (12): Chac1, Chac2, Cndp2, Gclc, Gclm, Ggct, Ggt1, Ggt5, Ggt6, Ggt7, Gss, Oplah

Name of the pathway: Glutathione synthesis and recycling
Reactome R-MMU-174403; GO: glutathione metabolic process (GO:0006749)

Parent pathway: Glutathione conjugation

PMID: 3053703